Riboflavin biosynthesis in Pseudomonas abyssi

Class: Cofactor biosynthesis. Proteins placed by automatic annotation (unreviewed entries).

Sub-pathway: 2-hydroxy-3-oxobutyl phosphate from D-ribulose 5-phosphate
Step 1 of 1: 3,4-dihydroxy-2-butanone-4-phosphate synthase (EC 4.1.99.12). Genes: ribB (CNQ84_18130, A0A2A3MD34), ribB (ASB58_18595, A0A395QXL8)
  D-ribulose 5-phosphate = (2S)-2-hydroxy-3-oxobutyl phosphate + formate + H(+) [RHEA:18457]

Sub-pathway: 5-amino-6-(D-ribitylamino)uracil from GTP
Step 1 of 4: GTP cyclohydrolase II (EC 3.5.4.25). Genes: ribA (CNQ84_18100, A0A2A3MD90), ribA (ASB58_18565, A0A395QXH0)
  GTP + 4 H2O = 2,5-diamino-6-hydroxy-4-(5-phosphoribosylamino)-pyrimidine + formate + 2 phosphate + 3 H(+) [RHEA:23704]
Step 2 of 4: diaminohydroxyphosphoribosylaminopyrimidine deaminase (EC 3.5.4.26); 5-amino-6-(5-phosphoribosylamino)uracil reductase (EC 1.1.1.193). Genes: ribD (CNQ84_18145, A0A2A3MDC8), ASB58_18610 (A0A395QXK5)
  2,5-diamino-6-hydroxy-4-(5-phosphoribosylamino)-pyrimidine + H2O + H(+) = 5-amino-6-(5-phospho-D-ribosylamino)uracil + NH4(+) [RHEA:21868]
  5-amino-6-(5-phospho-D-ribitylamino)uracil + NADP(+) = 5-amino-6-(5-phospho-D-ribosylamino)uracil + NADPH + H(+) [RHEA:17845]

Sub-pathway: riboflavin from 2-hydroxy-3-oxobutyl phosphate and 5-amino-6-(D-ribitylamino)uracil
Step 1 of 2: 6,7-dimethyl-8-ribityllumazine synthase (EC 2.5.1.78). Genes: ribH (CNQ84_18125, A0A2A3MD68), ribH (CNQ84_16730, A0A2A3MDV3)
  (2S)-2-hydroxy-3-oxobutyl phosphate + 5-amino-6-(D-ribitylamino)uracil = 6,7-dimethyl-8-(1-D-ribityl)lumazine + phosphate + 2 H2O + H(+) [RHEA:26152]

Not placed at a step:
Other members. Genes: ribH (ASB58_18590, A0ACD6B2H0), ribH (ASB58_07635, A0ACD6B2N2)
